Organism: Arabidopsis halleri
Source: PlantRegMap
Method: promoter motif matches that lie in conserved elements or pass the FunTFBS conservation filter

Targets with a functional binding site (FunTFBS) (18):
Araha.2119s0006 Araha.6418s0009 Araha.11753s0002 Araha.24127s0012 Araha.17146s0002 Araha.16057s0005 Araha.15719s0001 Araha.11551s0022 Araha.12073s0004 Araha.12073s0003 Araha.15891s0001 Araha.5826s0011 Araha.8705s0004 Araha.17616s0004 Araha.8266s0004 Araha.7837s0015 Araha.0393s0002 Araha.2099s0006

Targets with a motif in a conserved element (57):
Araha.0138s0014, Araha.0173s0015, Araha.0293s0006, Araha.0832s0001, Araha.0881s0011, Araha.0897s0003, Araha.10294s0011, Araha.10294s0017, Araha.10539s0001, Araha.10835s0003, Araha.10914s0009, Araha.11737s0015, Araha.13266s0002, Araha.14088s0006, Araha.14387s0004, Araha.15695s0014, Araha.15805s0005, Araha.1610s0004, Araha.16112s0005, Araha.16112s0006, Araha.17390s0004, Araha.1807s0004, Araha.18756s0014, Araha.19039s0002, Araha.20457s0001,
Araha.2133s0012, Araha.2135s0003, Araha.2280s0008, Araha.2296s0017, Araha.24043s0001, Araha.25676s0015, Araha.3034s0009, Araha.3034s0010, Araha.3134s0024, Araha.3205s0025, Araha.3403s0047, Araha.3596s0002, Araha.3596s0004, Araha.3864s0004, Araha.4449s0001, Araha.4507s0002, Araha.4507s0003, Araha.4538s0032, Araha.4820s0011, Araha.5052s0026, Araha.6236s0010, Araha.6308s0005, Araha.6418s0010, Araha.6424s0002, Araha.6503s0003,
Araha.65170s0008, Araha.7517s0013, Araha.7900s0012, Araha.9057s0009, Araha.9126s0003, Araha.9442s0003, Araha.9698s0003

Regulon: Araha.2816s0008 targets
